A KEGG organism pathway
Organism: Kordia antarctica (Prokaryotes > Bacteria > Bacteroidota > Kordia)
The steps and any description are KEGG's general ones. This genome's genes are matched to them by orthology.

Reaction sequence 1:
1. Dimethylallyl diphosphate + Isopentenyl diphosphate => Geranyl diphosphate. Dimethylallyl diphosphate + Isopentenyl diphosphate <=> Diphosphate + Geranyl diphosphate (R01658, EC 2.5.1.1). Catalysed by geranylgeranyl diphosphate synthase, type II: hepT (IMCC3317_26530).
2. Geranyl diphosphate + Isopentenyl diphosphate => trans,trans-Farnesyl diphosphate. Geranyl diphosphate + Isopentenyl diphosphate <=> Diphosphate + trans,trans-Farnesyl diphosphate (R02003, EC 2.5.1.10). Catalysed by geranylgeranyl diphosphate synthase, type II: hepT.
3. trans,trans-Farnesyl diphosphate + Isopentenyl diphosphate => Geranylgeranyl diphosphate. trans,trans-Farnesyl diphosphate + Isopentenyl diphosphate <=> Diphosphate + Geranylgeranyl diphosphate (R02061, EC 2.5.1.29). Catalysed by geranylgeranyl diphosphate synthase, type II: hepT.

Reaction sequence 2 (genes listed for only part of it):
1. Acetyl-CoA <=> Acetoacetyl-CoA. 2 Acetyl-CoA <=> CoA + Acetoacetyl-CoA (R00238, EC 2.3.1.9). Catalysed by acetyl-CoA C-acetyltransferase: phbA (IMCC3317_13260).
2. Acetoacetyl-CoA + Acetyl-CoA => (S)-3-Hydroxy-3-methylglutaryl-CoA. Reaction R01978. No gene is listed for this step.
3. (S)-3-Hydroxy-3-methylglutaryl-CoA => (R)-Mevalonate. Reaction R02082. No gene is listed for this step.
4. (R)-Mevalonate => (R)-5-Phosphomevalonate. ATP + (R)-Mevalonate <=> ADP + (R)-5-Phosphomevalonate (R02245, EC 2.7.1.36). Catalysed by mevalonate kinase: IMCC3317_24410.
5. (R)-5-Phosphomevalonate => (R)-5-Diphosphomevalonate. Reaction R03245. No gene is listed for this step.
6. (R)-5-Diphosphomevalonate => Isopentenyl diphosphate. ATP + (R)-5-Diphosphomevalonate <=> ADP + Orthophosphate + Isopentenyl diphosphate + CO2 (R01121, EC 4.1.1.33). Catalysed by diphosphomevalonate decarboxylase: IMCC3317_24420.
7. Isopentenyl diphosphate <=> Dimethylallyl diphosphate (R01123, EC 5.3.3.2). Catalysed by isopentenyl-diphosphate Delta-isomerase: idi (IMCC3317_41650).

Further reactions:
* (S)-3-Hydroxy-3-methylglutaryl-CoA <=> (R)-Mevalonate. (R)-Mevalonate + CoA + 2 NAD+ <=> (S)-3-Hydroxy-3-methylglutaryl-CoA + 2 NADH + 2 H+ (R02081, EC 1.1.1.88). Catalysed by hydroxymethylglutaryl-CoA reductase: mvaA (IMCC3317_23820).
* D-Glyceraldehyde 3-phosphate + Pyruvate <=> 1-Deoxy-D-xylulose 5-phosphate. Pyruvate + D-Glyceraldehyde 3-phosphate <=> 1-Deoxy-D-xylulose 5-phosphate + CO2 (R05636, EC 2.2.1.7). Catalysed by 1-deoxy-D-xylulose-5-phosphate synthase: dxs_1 (IMCC3317_26760).
* trans,trans-Farnesyl diphosphate => di-trans,poly-cis-Undecaprenyl diphosphate. trans,trans-Farnesyl diphosphate + 8 Isopentenyl diphosphate <=> di-trans,poly-cis-Undecaprenyl diphosphate + 8 Diphosphate (R06447, EC 2.5.1.31). Catalysed by undecaprenyl diphosphate synthase: ispU (IMCC3317_35990).
* trans,trans-Farnesyl diphosphate => all-trans-Octaprenyl diphosphate. trans,trans-Farnesyl diphosphate + 5 Isopentenyl diphosphate <=> all-trans-Octaprenyl diphosphate + 5 Diphosphate (R09248, EC 2.5.1.90). Catalysed by octaprenyl-diphosphate synthase: sdsA (IMCC3317_37770).

Name of this pathway: Terpenoid backbone biosynthesis - Kordia antarctica
KEGG pathway kan00900
Class: Metabolism > Metabolism of terpenoids and polyketides

Terpenoids, also known as isoprenoids, are a large class of natural products consisting of isoprene (C5) units. There are two biosynthetic pathways, the mevalonate pathway and the non-mevalonate pathway or the MEP/DOXP pathway, for the terpenoid building blocks: isopentenyl diphosphate (IPP) and dimethylallyl diphosphate (DMAPP). The action of prenyltransferases then generates higher-order building blocks: geranyl diphosphate (GPP), farsenyl diphosphate (FPP), and geranylgeranyl diphosphate (GGPP), which are the precursors of monoterpenoids (C10), sesquiterpenoids (C15), and diterpenoids (C20), respectively. Condensation of these building blocks gives rise to the precursors of sterols (C30) and carotenoids (C40). The MEP/DOXP pathway is absent in higher animals and fungi, but in green plants the MEP/DOXP and mevalonate pathways co-exist in separate cellular compartments. The MEP/DOXP pathway, operating in the plastids, is responsible for the formation of essential oil monoterpenes and linalyl acetate, some sesquiterpenes, diterpenes, and carotenoids and phytol. The mevalonate pathway, operating in the cytosol, gives rise to triterpenes, sterols, and most sesquiterpenes.

Modules complete in this genome:
* C10-C20 isoprenoid biosynthesis, bacteria (M00364)
